Oxidoreductases: acting on the CH-CH group of donors (EC 1.3) in the metabolic network rhea_HALSA of Halobacterium salinarum (strain ATCC 700922 / JCM 11081 / NRC-1) (Halobacterium halobium)

- dihydroorotate dehydrogenase (quinone): (S)-dihydroorotate + a quinone <=> orotate + a quinol [generic compartment 1]. Genes: VNG_RS09780. EC 1.3.5.2
